# Phytohormone action > cytokinin > perception and signal transduction > A-type ARR response negative regulator

Organism: Ananas comosus
Source: MapMan bin assignment (PLAZA 5.0)

Genes assigned to this bin (3):
- Aco000630
- LOC109703543 (two-component response regulator ORR3-like)
- LOC109722993 (two-component response regulator ORR2-like)

Identifier: 11.4.2.5
Parent bin: Phytohormone action > cytokinin > perception and signal transduction
